# Cell adhesion molecules - Anoplopoma fimbria (sablefish)
KEGG pathway afb04514
Organism: Anoplopoma fimbria (sablefish) (Eukaryotes > Animals > Fishes > other Teleostei)
Genes are placed on KEGG's reference pathway by orthology. The organism may not use every step.
Class: Environmental Information Processing > Signaling molecules and interaction

Cell adhesion molecules (CAMs) are (glyco)proteins expressed on the cell surface and play a critical role in a wide array of biologic processes that include hemostasis, the immune response, inflammation, embryogenesis, and development of neuronal tissue. There are four main groups: the integrin family, the immunoglobulin superfamily, selectins, and cadherins. Membrane proteins that mediate immune cell–cell interactions fall into different categories, namely those involved in antigen recognition, costimulation and cellular adhesion. Furthermore cell-cell adhesions are important for brain morphology and highly coordinated brain functions such as memory and learning. During early development of the nervous system, neurons elongate their axons towards their targets and establish and maintain synapses through formation of cell-cell adhesions. Cell-cell adhesions also underpin axon-axon contacts and link neurons with supporting schwann cells and oligodendrocytes.

[Interactions and regulation (reference wiring, genes placed by orthology)]
  cldn15la group (cldn15la, cldn1, cldn18, cldnf, cldn15a, cldn8.1, cldn7a, cldn34a, cldnj, cldn35, cldnk, cldni, cldn5a, cldn26, cldn5b, cldn23.1, cldn11a, cldn23l, cldn10l2, cldn10c, cldn19, cldn12, cldn11b, cldn10e, cldn2, 129088811 [CLDN], 129092335 [CLDN], 129092343 [CLDN], 129094819 [CLDN], 129094975 [CLDN], 129095048 [CLDN], 129095102 [CLDN], 129095238 [CLDN], 129095445 [CLDN], 129095673 [CLDN], 129096405 [CLDN], 129103348 [CLDN], 129103889 [CLDN], 129104168 [CLDN], 129104169 [CLDN], 129104806 [CLDN], 129111526 [CLDN], 129111659 [CLDN], 129111928 [CLDN], 129111933 [CLDN], 129113048 [CLDN], 129113049 [CLDN], 129113051 [CLDN], 129113191 [CLDN], 129113609 [CLDN], 129113855 [CLDN], 129116152 [CLDN], 129116156 [CLDN]) binds cldn15la group.
  oclna/129094209 [OCLN] binds oclna/129094209 [OCLN].
  f11r.1 binds f11r.1 and the complex of itgb2 + zmp:0000001082.
  nectin3a/nectin3b binds nectin1b/nectin1a/si:ch211-141e20.2.
  129091988 [CD86] activates cd28.
  129094061 [ICOSLG] activates cd28.
  vsir activates igsf11/zgc:165604.
  129096886 [MHC1] group (129096886 [MHC1], 129096897 [MHC1], 129096898 [MHC1], 129096899 [MHC1], 129096901 [MHC1], 129096902 [MHC1], 129096977 [MHC1], 129097327 [MHC1], 129097328 [MHC1], 129116783 [MHC1], 129116835 [MHC1]) activates cd8a/cd8b.
  f11r.1 binds jam2b/jam2a and jam3a/jam3b.
  jam3a/jam3b binds jam2b/jam2a and jam3a/jam3b.
  jam2b/jam2a binds jam2b/jam2a and jam3a/jam3b.
  esamb/esama binds esamb/esama.
  cdh5 binds cdh5.
  jam3a/jam3b binds the complex of itgb2 + 129091023 [ITGAM].
  cdh2/129111926 [CDH2] activates cdh2/129111926 [CDH2].
  l1cama/129099459 [L1CAM] binds ncam1b group (ncam1b, ncam3, ncam1a, 129111483 [NCAM]) and l1cama/129099459 [L1CAM].
  ncam1b group binds ncam1b group.
  cadm1b/cadm1a binds cadm1b/cadm1a.
  negr1 binds negr1.
  nfascb/nfasca binds the complex of cntnap1 + cntn1b/129107716 [CNTN1].
  cntn2 binds the complex of cntnap2a/cntnap2b + cntn2.
  nectin1b/nectin1a/si:ch211-141e20.2 activates nectin1b/nectin1a/si:ch211-141e20.2.
  129092024 [CDH1]/129107906 [CDH1] activates 129092024 [CDH1]/129107906 [CDH1].
  129093689 [MHC2] group (129093689 [MHC2], 129105569 [MHC2], 129105972 [MHC2], 129109359 [MHC2], 129109360 [MHC2], 129109390 [MHC2], 129110247 [MHC2], 129116874 [MHC2], 129116877 [MHC2]) activates 129109537 [CD4].
  129109531 [NECTIN2] activates cd226.
  pecam1b/pecam1a binds pecam1b/pecam1a.
  cd99l2/cd99 binds cd99l2/cd99.
  The complex of itga9 + itgb1a/129111555 [ITGB1] activates vcam1b.
  vcam1b binds itga4.
  jam2b/jam2a binds the complex of itgb1a/129111555 [ITGB1] + itga4.
  The complex of itgb1a/129111555 [ITGB1] + itga4 activates vcam1b.
  lrrc4cb/lrrc4ca activates ntng1a/129089209 [NTNG1].
  lrrc4.2/lrrc4.1 activates ntng2b.
  lrrc4ba/129091534 [LRRC4B] activates ptprfa/129089019 [PTPRF].
  mpz binds mpz.
  129109336 [MAG] group (129109336 [MAG], 129109749 [MAG], 129109978 [MAG], 129110128 [MAG], 129115698 [MAG]) binds 129109336 [MAG] group.
  129092024 [CDH1]/129107906 [CDH1] binds 129092024 [CDH1]/129107906 [CDH1].
  cdh2/129111926 [CDH2] binds cdh2/129111926 [CDH2].
  alcama/129109813 [ALCAM] binds 129097341 [CD6].
  jam3a/jam3b binds the complex of itgb2 + 129091023 [ITGAM].
  cd34/si:ch211-286o17.1 binds 129095081 [SELL].
  nrxn1a group (nrxn1a, nrxn2b, nrxn3a, 129091898 [NRXN], 129106751 [NRXN]) activates nlgn3a group (nlgn3a, nlgn2a, nlgn4xa, nlgn1, nlgn2b, nlgn3b, 129104423 [NLGN]).
  ptprsa/129089347 [PTPRS] binds slitrk2 group (slitrk2, slitrk4, slitrk5b, slitrk5, slitrk6, 129111952 [SLITRK1]).
  ptprdb/129093562 [PTPRD] binds slitrk3a/129103784 [SLITRK3].
  129109531 [NECTIN2] binds nectin3a/nectin3b.
  The complex of itgb2 + zmp:0000001082 activates cd226.
  pecam1b/pecam1a activates pecam1b/pecam1a.
  cntn1b/129107716 [CNTN1] activates nrcama/129108409 [NRCAM].
  ncam1b group activates ncam1b group.
  cadm3 binds cadm3.
  129110611 [PTPRM]/129110897 [PTPRM] binds 129110611 [PTPRM]/129110897 [PTPRM].
  nfascb/nfasca binds the complex of cntnap1 + cntn1b/129107716 [CNTN1].
  ptprc binds 129095276 [CD22] group (129095276 [CD22], 129095302 [CD22], 129095304 [CD22], 129095310 [CD22], 129095317 [CD22], 129096030 [CD22], 129105063 [CD22], 129105141 [CD22], 129105153 [CD22], si:dkey-33i11.1, 129109114 [CD22], si:dkey-24p1.1, 129109649 [CD22], 129114903 [CD22], 129116801 [CD22], 129116804 [CD22]).
  l1cama/129099459 [L1CAM] activates l1cama/129099459 [L1CAM].
  cntn2 binds cntn2 and l1cama/129099459 [L1CAM].
  cntn2 binds the complex of cntnap2a/cntnap2b + cntn2.
  cdh4/129099503 [CDH4] activates cdh4/129099503 [CDH4].
  cdh15 binds cdh15.

[Genes]
  129088811: claudin-4-like [K06087]
  129089019: receptor-type tyrosine-protein phosphatase F-like [K05695; EC 3.1.3.48]
  cldn15la (129089113): claudin 15-like a [K06087]
  cldn1 (129089155): claudin-1 [K06087]
  ptprfa (129089170): protein tyrosine phosphatase receptor type Fa [K05695; EC 3.1.3.48]
  cldn18 (129089172): claudin-18 [K06087]
  129089209: netrin-G1 [K07522]
  mpz (129089218): LOW QUALITY PROTEIN: myelin protein P0 [K06770]
  129089347: receptor-type tyrosine-protein phosphatase S-like [K06778; EC 3.1.3.48]
  cadm3 (129089414): LOW QUALITY PROTEIN: cell adhesion molecule 3 [K06780]
  slitrk3a (129089429): SLIT and NTRK-like protein 3 [K25834]
  nlgn3a (129089799): neuroligin-3a [K07378]
  slitrk4 (129089884): SLIT and NTRK-like protein 4 [K25835]
  nectin3a (129090209): nectin-3-like protein isoform X1 [K06592]
  slitrk2 (129090288): SLIT and NTRK-like protein 2 [K25833]
  nrxn1a (129090979): neurexin 1a isoform X1 [K07377]
  129091023: integrin alpha-X-like [K06461]
  129091534: netrin-G3 ligand [K16360]
  129091898: LOW QUALITY PROTEIN: neurexin-1a-like [K07377]
  129091988: uncharacterized protein LOC129091988 [K05413]
  vsir (129092000): V-type immunoglobulin domain-containing suppressor of T-cell activation [K23268]
  129092024: cadherin 1, type 1, E-cadherin [K05689]
  itga9 (129092235): integrin alpha-9 [K06585]
  cldnf (129092327): claudin f [K06087]
  129092335: claudin-4-like [K06087]
  129092343: claudin-4-like [K06087]
  cdh5 (129092478): cadherin-5 [K06533]
  cadm1b (129093030): cell adhesion molecule 1b [K06781]
  nrxn2b (129093062): LOW QUALITY PROTEIN: neurexin 2b [K07377]
  cd99l2 (129093075): CD99 antigen-like protein 2 [K06520]
  cldn15a (129093545): claudin-15a [K06087]
  129093562: receptor-type tyrosine-protein phosphatase delta-like isoform X1 [K06777; EC 3.1.3.48]
  cldn8.1 (129093662): claudin-8 [K06087]
  cldn7a (129093666): claudin-7-A [K06087]
  129093689: rano class II histocompatibility antigen, B alpha chain-like [K06752]
  nlgn2a (129093728): neuroligin-2a isoform X1 [K07378]
  129094061: inducible T-cell co-stimulator ligand [K06710]
  negr1 (129094205): neuronal growth regulator 1 isoform X1 [K06775]
  129094209: occludin [K06088]
  selp (129094351): P-selectin isoform X1 [K06496]
  nectin1b (129094355): LOW QUALITY PROTEIN: nectin cell adhesion molecule 1b [K06081]
  igsf11 (129094419): immunoglobulin superfamily member 11 [K06791]
  sele (129094438): E-selectin [K06496]
  esamb (129094526): endothelial cell-selective adhesion molecule [K06787]
  vcam1b (129094527): vascular cell adhesion protein 1b [K06527]
  jam3a (129094645): LOW QUALITY PROTEIN: junctional adhesion molecule 3B [K06785]
  ptprc (129094697): receptor-type tyrosine-protein phosphatase C [K06478; EC 3.1.3.48]
  ptprsa (129094715): receptor-type tyrosine-protein phosphatase S [K06778; EC 3.1.3.48]
  129094819: claudin-8-like [K06087]
  129094975: claudin-19-like [K06087]
  129095048: claudin-18-like [K06087]
  129095081: selectin, lymphocyte [K06495]
  129095102: putative claudin-24 [K06087]
  cldn34a (129095167): claudin-34 [K06087]
  129095238: claudin-4-like [K06087]
  129095276: CD22 antigen [K06467]
  129095302: CD22 antigen [K06467]
  129095304: CD22 antigen [K06467]
  129095310: CD22 antigen [K06467]
  129095317: CD22 antigen [K06467]
  cldnj (129095324): claudin j [K06087]
  129095445: claudin-17-like [K06087]
  ptprdb (129095545): LOW QUALITY PROTEIN: protein tyrosine phosphatase receptor type Db [K06777; EC 3.1.3.48]
  129095673: claudin-9-like [K06087]
  zmp:0000001082 (129095973): integrin alpha-D [K05718]
  129096030: CD22 antigen [K06467]
  pecam1b (129096255): platelet endothelial cell adhesion molecule isoform X1 [K06471]
  129096405: claudin-4-like [K06087]
  129096886: H-2 class I histocompatibility antigen, Q10 alpha chain-like isoform X1 [K06751]
  129096897: major histocompatibility complex class I-related gene protein-like [K06751]
  129096898: major histocompatibility complex class I-related gene protein-like isoform X1 [K06751]
  129096899: major histocompatibility complex class I-related gene protein-like isoform X1 [K06751]
  129096901: major histocompatibility complex class I-related gene protein-like [K06751]
  129096902: major histocompatibility complex class I-related gene protein-like [K06751]
  129096977: major histocompatibility complex class I-related gene protein-like [K06751]
  sdc3 (129097256): putative uncharacterized protein DDB_G0271982 [K16337]
  129097327: LOW QUALITY PROTEIN: H-2 class I histocompatibility antigen, Q9 alpha chain-like [K06751]
  129097328: major histocompatibility complex class I-related gene protein-like [K06751]
  129097341: T-cell surface glycoprotein CD6 [K06456]
  itgb8 (129097407): integrin beta-8 [K06591]
  cldn35 (129097525): claudin-4 isoform X1 [K06087]
  sdc2 (129097556): syndecan-2 [K16336]
  ncam1b (129097697): neural cell adhesion molecule 1b isoform X1 [K06491]
  cldnk (129097860): LOW QUALITY PROTEIN: claudin k [K06087]
  cldni (129097936): claudin i [K06087]
  cntnap1 (129098057): contactin-associated protein 1 [K07379]
  pecam1a (129098281): platelet endothelial cell adhesion molecule isoform X1 [K06471]
  lrrc4ba (129098942): leucine-rich repeat-containing protein 4B isoform X1 [K16360]
  129099032: Golgi apparatus protein 1 [K06816]
  l1cama (129099234): neural cell adhesion molecule L1.2 [K06550]
  129099459: L1 cell adhesion molecule [K06550]
  129099503: cadherin 4, type 1, R-cadherin [K06797]
  nfascb (129099757): neurofascin [K06757]
  cd40 (129099789): tumor necrosis factor receptor superfamily member 5 [K03160]
  cd34 (129100034): uncharacterized protein cd34 [K06474]
  cldn5a (129100661): claudin 5a [K06087]
  neo1a (129101007): LOW QUALITY PROTEIN: neogenin 1a [K06766]
  vsig8b (129101633): V-set and immunoglobulin domain-containing protein 8b [K06788]
  cldn26 (129101757): putative claudin-24 [K06087]
  cldn5b (129102002): claudin-5b [K06087]
  ntng2b (129102243): netrin-G2 [K16359]
  oclna (129102261): LOW QUALITY PROTEIN: occludin [K06088]
  129102416: programmed cell death 1 ligand 1 [K06745]
  vsig8a (129102833): V-set and immunoglobulin domain-containing protein 8a [K06788]
  cldn23.1 (129102867): claudin 23a [K06087]
  nrxn3a (129102999): neurexin 3a [K07377]
  129103348: LOW QUALITY PROTEIN: claudin-20 [K06087]
  129103784: SLIT and NTRK-like protein 3 [K25834]
  cldn11a (129103787): claudin-11a [K06087]
  129103889: claudin-3-like [K06087]
  cldn23l (129104002): claudin-23 [K06087]
  cldn10l2 (129104167): claudin-10 [K06087]
  129104168: claudin-10-like isoform X1 [K06087]
  129104169: LOW QUALITY PROTEIN: claudin-10-like [K06087]
  itgav (129104281): integrin alpha-V [K06487]
  cd276 (129104290): CD276 antigen [K06746]
  itga4 (129104366): integrin alpha-4 [K06483]
  129104423: LOW QUALITY PROTEIN: neuroligin-4, X-linked-like [K07378]
  129104806: claudin-14-like isoform X1 [K06087]
  jam2b (129104911): junctional adhesion molecule 2b [K06735]
  slitrk5b (129104913): SLIT and NTRK-like protein 5 [K25836]
  cldn10c (129104919): claudin-10 [K06087]
  vtcn1 (129104994): V-set domain-containing T-cell activation inhibitor 1 [K06747]
  cd28 (129105039): cytotoxic T-lymphocyte protein 4 [K06538]
  si:ch211-141e20.2 (129105058): nectin-3-like protein isoform X1 [K06081]
  129105063: CD22 antigen [K06467]
  itgb2 (129105074): integrin beta-2 [K06464]
  itga6a (129105118): integrin alpha-6 [K06485]
  129105141: CD22 antigen [K06467]
  129105153: CD22 antigen [K06467]
  nfasca (129105172): neurofascin homolog (chicken) a [K06757]
  sdc4 (129105433): syndecan-4 isoform X1 [K16338]
  cdh4 (129105445): cadherin-4 [K06797]
  129105569: boLa class II histocompatibility antigen, DQB*0101 beta chain-like isoform X1 [K06752]
  cntn2 (129105802): contactin-2 [K06760]
  129105972: H-2 class II histocompatibility antigen, A-Q alpha chain-like [K06752]
  cd8a (129105994): T-cell surface glycoprotein CD8 alpha chain isoform X1 [K06458]
  cldn19 (129106002): claudin-19 [K06087]
  cd8b (129106013): T-cell surface glycoprotein CD8 beta chain [K06459]
  si:ch211-286o17.1 (129106219): hematopoietic progenitor cell antigen CD34 [K06474]
  129106751: LOW QUALITY PROTEIN: neurexin-3b-like [K07377]
  129107363: syndecan 4 [K16338]
  129107716: contactin 1 [K06759]
  glg1a (129107802): Golgi apparatus protein 1 isoform X1 [K06816]
  129107906: cadherin 1, type 1, E-cadherin [K05689]
  lrrc4cb (129108024): leucine-rich repeat-containing protein 4C [K07523]
  cdh15 (129108051): cadherin-15 [K06809]
  lrrc4.2 (129108118): leucine-rich repeat-containing protein 4.2 [K16351]
  129108409: neuronal cell adhesion molecule [K06756]
  129108774: T-lymphocyte surface antigen Ly-9-like [K06449]
  lrrc4ca (129108819): leucine rich repeat containing 4C, genome duplicate a [K07523]
  cldn12 (129109051): claudin-12 [K06087]
  ncam3 (129109112): neural cell adhesion molecule 2 isoform X1 [K06491]
  si:dkey-33i11.1 (129109113): sialoadhesin [K06467]
  129109114: CD22 antigen [K06467]
  si:dkey-24p1.1 (129109174): B-cell receptor CD22 [K06467]
  itga8 (129109193): integrin alpha-8 [K06584]
  129109336: myelin associated glycoprotein [K06771]
  129109359: H-2 class II histocompatibility antigen, A-U alpha chain-like [K06752]
  129109360: HLA class II histocompatibility antigen, DR beta 5 chain-like [K06752]
  129109390: DLA class II histocompatibility antigen, DR-1 beta chain-like [K06752]
  129109531: poliovirus receptor-related protein 2 [K06531]
  129109537: T-cell surface glycoprotein CD4 [K06454]
  129109556: tumor necrosis factor receptor superfamily member 5 [K03160]
  129109632: syndecan 2 [K16336]
  129109649: CD22 antigen [K06467]
  129109749: myelin associated glycoprotein [K06771]
  129109813: activated leukocyte cell adhesion molecule [K06547]
  129109978: myelin associated glycoprotein [K06771]
  129110128: myelin associated glycoprotein [K06771]
  129110247: H-2 class II histocompatibility antigen, A-U alpha chain-like [K06752]
  cntnap2a (129110494): contactin-associated protein-like 2a [K07380]
  itgb1a (129110532): integrin beta-1a [K05719]
  129110611: receptor-type tyrosine-protein phosphatase mu-like isoform X1 [K05693; EC 3.1.3.48]
  ntng1a (129110719): netrin-G1 isoform X1 [K07522]
  cd226 (129110870): CD226 antigen [K06567]
  129110897: receptor-type tyrosine-protein phosphatase mu-like [K05693; EC 3.1.3.48]
  cldn11b (129110948): claudin-11b [K06087]
  129111483: neural cell adhesion molecule 2-like [K06491]
  129111526: claudin-34-like [K06087]
  cdh2 (129111550): LOW QUALITY PROTEIN: cadherin-2 [K06736]
  129111555: integrin beta-1-like [K05719]
  129111659: putative claudin-24 [K06087]
  nlgn4xa (129111752): LOW QUALITY PROTEIN: neuroligin 4 X-linked a [K07378]
  si:ch211-132g1.1 (129111773): T-cell surface antigen CD2 isoform X1 [K06449]
  slitrk5 (129111848): SLIT and NTRK-like protein 5 [K25836]
  cntnap2b (129111916): contactin-associated protein-like 2b [K07380]
  jam2a (129111925): junctional adhesion molecule 2A isoform X1 [K06735]
  129111926: cadherin 2, type 1, N-cadherin [K06736]
  cldn10e (129111927): claudin-10 [K06087]
  129111928: claudin-10-like [K06087]
  129111933: claudin-10-like [K06087]
  slitrk6 (129111944): SLIT and NTRK-like protein 6 [K25837]
  129111952: SLIT and NTRK-like protein 1 [K25832]
  cd99 (129111962): CD99 molecule isoform X1 [K06520]
  nlgn1 (129112026): neuroligin-1 isoform X1 [K07378]
  nrcama (129112228): neuronal cell adhesion molecule a isoform X1 [K06756]
  lrrc4.1 (129112247): leucine-rich repeat-containing protein 4 [K16351]
  itga6b (129112253): integrin alpha-6b isoform X1 [K06485]
  cntn1b (129112339): contactin 1b [K06759]
  129113048: claudin-4-like [K06087]
  129113049: claudin-4-like [K06087]
  129113051: claudin-like protein ZF-A89 [K06087]
  nlgn2b (129113186): neuroligin-2b [K07378]
  129113191: claudin-7-A-like [K06087]
  nlgn3b (129113402): neuroligin-3b isoform X1 [K07378]
  jam3b (129113407): junctional adhesion molecule 3B [K06785]
  nectin3b (129113531): nectin-3-like protein isoform X1 [K06592]
  f11r.1 (129113556): F11 receptor, tandem duplicate 1 [K06089]
  129113609: claudin-4-like [K06087]
  cadm1a (129113626): cell adhesion molecule 1a isoform X1 [K06781]
  alcama (129113643): CD166 antigen homolog A [K06547]
  cxadr (129113773): coxsackievirus and adenovirus receptor homolog [K06788]
  129113855: claudin-15-like isoform X1 [K06087]
  nectin1a (129113938): nectin cell adhesion molecule 1a [K06081]
  cldn2 (129113949): claudin-2 [K06087]
  esama (129114037): endothelial cell adhesion molecule a [K06787]
  ncam1a (129114040): neural cell adhesion molecule 1a [K06491]
  zgc:165604 (129114062): immunoglobulin superfamily member 11 [K06791]
  129114903: CD22 antigen [K06467]
  129115698: myelin associated glycoprotein [K06771]
  129116152: claudin-1-like [K06087]
  129116156: claudin-1-like isoform X1 [K06087]
  129116783: major histocompatibility complex class I-related gene protein-like [K06751]
  129116801: CD22 antigen [K06467]
  129116804: CD22 antigen [K06467]
  129116835: LOW QUALITY PROTEIN: major histocompatibility complex class I-related gene protein-like [K06751]
  129116874: H-2 class II histocompatibility antigen, E-S beta chain-like [K06752]
  129116877: H-2 class II histocompatibility antigen, A-U alpha chain-like [K06752]

[Related pathways]
  Adherens junction; Tight junction
